A KEGG organism pathway
Organism: Blastococcus montanus (Prokaryotes > Bacteria > Actinomycetota > Blastococcus)
Projected from a reference pathway through KEGG orthologs, so not all of it need apply to this organism.
Only part of this genome's gene assignments is listed here.

## Genes
  rpoB (ABDB74_18140): DNA-directed RNA polymerase subunit beta [K03043; EC 2.7.7.6]
  rpoZ (ABDB74_08640): DNA-directed RNA polymerase subunit omega [K03060; EC 2.7.7.6]

Name of this pathway: RNA polymerase - Blastococcus montanus
KEGG pathway bmon03020
Class: Genetic Information Processing > Transcription
